# Peptidoglycan biosynthesis - Campylobacter cuniculorum
KEGG pathway ccun00550
Organism: Campylobacter cuniculorum (Prokaryotes > Bacteria > Campylobacterota > Campylobacter)
The steps and any description are KEGG's general ones. This genome's genes are matched to them by orthology.
Class: Metabolism > Glycan biosynthesis and metabolism

Peptidoglycan is a macromolecule made of long aminosugar strands cross-linked by short peptides. It forms the cell wall in bacteria surrounding the cytoplasmic membrane. The glycan strands are typically comprised of repeating N-acetylglucosamine (GlcNAc) and N-acetylmuramic acid (MurNAc) disaccharides. Each MurNAc is linked to a peptide of three to five amino acid residues. Disaccharide subunits are first assembled on the cytoplasmic side of the bacterial membrane on a polyisoprenoid anchor (lipid I and II). Polymerization of disaccharide subunits by transglycosylases and cross-linking of glycan strands by transpeptidases occur on the other side of the membrane. Bacterial cell wall biosynthesis inhibitors form a major class of antibiotics.

## Reactions
* UDP-N-acetyl-alpha-D-glucosamine => UDP-N-acetyl-3-(1-carboxyvinyl)-D-glucosamine. Phosphoenolpyruvate + UDP-N-acetyl-alpha-D-glucosamine <=> UDP-N-acetyl-3-(1-carboxyvinyl)-D-glucosamine + Orthophosphate (R00660, EC 2.5.1.7). Catalysed by UDP-N-acetylglucosamine 1-carboxyvinyltransferase: murA (CCUN_0985).
* UDP-N-acetyl-3-(1-carboxyvinyl)-D-glucosamine => UDP-N-acetylmuramate. UDP-N-acetylmuramate + NAD+ <=> UDP-N-acetyl-3-(1-carboxyvinyl)-D-glucosamine + NADH + H+ (R03191, EC 1.3.1.98). Catalysed by UDP-N-acetylmuramate dehydrogenase: murB (CCUN_0239).
* UDP-N-acetylmuramate => UDP-N-acetylmuramoyl-L-alanine. ATP + UDP-N-acetylmuramate + L-Alanine <=> ADP + Orthophosphate + UDP-N-acetylmuramoyl-L-alanine (R03193, EC 6.3.2.8). Catalysed by UDP-N-acetylmuramate--alanine ligase: murC (CCUN_0527).
* UDP-N-acetylmuramoyl-L-alanine => UDP-N-acetylmuramoyl-L-alanyl-D-glutamate. ATP + UDP-N-acetylmuramoyl-L-alanine + D-Glutamate <=> ADP + Orthophosphate + UDP-N-acetylmuramoyl-L-alanyl-D-glutamate (R02783, EC 6.3.2.9). Catalysed by UDP-N-acetylmuramoylalanine--D-glutamate ligase: murD (CCUN_1345).
* UDP-N-acetylmuramoyl-L-alanyl-gamma-D-glutamyl-L-lysine + D-Alanyl-D-alanine => UDPMurNAc(oyl-L-Ala-D-gamma-Glu-L-Lys-D-Ala-D-Ala). ATP + UDP-N-acetylmuramoyl-L-alanyl-gamma-D-glutamyl-L-lysine + D-Alanyl-D-alanine <=> ADP + Orthophosphate + UDPMurNAc(oyl-L-Ala-D-gamma-Glu-L-Lys-D-Ala-D-Ala) (R04573, EC 6.3.2.10). Catalysed by UDP-N-acetylmuramoyl-tripeptide--D-alanyl-D-alanine ligase: murF (CCUN_0792).
* UDPMurNAc(oyl-L-Ala-D-gamma-Glu-L-Lys-D-Ala-D-Ala) + di-trans,poly-cis-Undecaprenyl phosphate => MurAc(oyl-L-Ala-D-gamma-Glu-L-Lys-D-Ala-D-Ala)-diphospho-undecaprenol. UDPMurNAc(oyl-L-Ala-D-gamma-Glu-L-Lys-D-Ala-D-Ala) + di-trans,poly-cis-Undecaprenyl phosphate <=> UMP + MurAc(oyl-L-Ala-D-gamma-Glu-L-Lys-D-Ala-D-Ala)-diphospho-undecaprenol (R05629, EC 2.7.8.13). Catalysed by phospho-N-acetylmuramoyl-pentapeptide-transferase: mraY (CCUN_1346).
* MurAc(oyl-L-Ala-D-gamma-Glu-L-Lys-D-Ala-D-Ala)-diphospho-undecaprenol => Undecaprenyl-diphospho-N-acetylmuramoyl-(N-acetylglucosamine)-L-alanyl-gamma-D-glutamyl-L-lysyl-D-alanyl-D-alanine. MurAc(oyl-L-Ala-D-gamma-Glu-L-Lys-D-Ala-D-Ala)-diphospho-undecaprenol + UDP-N-acetyl-alpha-D-glucosamine <=> Undecaprenyl-diphospho-N-acetylmuramoyl-(N-acetylglucosamine)-L-alanyl-gamma-D-glutamyl-L-lysyl-D-alanyl-D-alanine + UDP (R05662, EC 2.4.1.227). Catalysed by UDP-N-acetylglucosamine--N-acetylmuramyl-(pentapeptide) pyrophosphoryl-undecaprenol N-acetylglucosamine transferase: murG (CCUN_1254).
* UDP-N-acetylmuramoyl-L-alanyl-D-glutamate => UDP-N-acetylmuramoyl-L-alanyl-gamma-D-glutamyl-meso-2,6-diaminopimelate. ATP + UDP-N-acetylmuramoyl-L-alanyl-D-glutamate + meso-2,6-Diaminoheptanedioate <=> ADP + Orthophosphate + UDP-N-acetylmuramoyl-L-alanyl-gamma-D-glutamyl-meso-2,6-diaminopimelate (R02788, EC 6.3.2.13). Catalysed by UDP-N-acetylmuramoyl-L-alanyl-D-glutamate--2,6-diaminopimelate ligase: murE (CCUN_1212).
* UDP-N-acetylmuramoyl-L-alanyl-gamma-D-glutamyl-meso-2,6-diaminopimelate + D-Alanyl-D-alanine => UDP-N-acetylmuramoyl-L-alanyl-D-glutamyl-6-carboxy-L-lysyl-D-alanyl-D-alanine. ATP + UDP-N-acetylmuramoyl-L-alanyl-gamma-D-glutamyl-meso-2,6-diaminopimelate + D-Alanyl-D-alanine <=> ADP + Orthophosphate + UDP-N-acetylmuramoyl-L-alanyl-D-glutamyl-6-carboxy-L-lysyl-D-alanyl-D-alanine (R04617, EC 6.3.2.10). Catalysed by UDP-N-acetylmuramoyl-tripeptide--D-alanyl-D-alanine ligase: murF.
* UDP-N-acetylmuramoyl-L-alanyl-D-glutamyl-6-carboxy-L-lysyl-D-alanyl-D-alanine + di-trans,poly-cis-Undecaprenyl phosphate => Undecaprenyl-diphospho-N-acetylmuramoyl-L-alanyl-D-glutamyl-meso-2,6-diaminopimeloyl-D-alanyl-D-alanine. UDP-N-acetylmuramoyl-L-alanyl-D-glutamyl-6-carboxy-L-lysyl-D-alanyl-D-alanine + di-trans,poly-cis-Undecaprenyl phosphate <=> UMP + Undecaprenyl-diphospho-N-acetylmuramoyl-L-alanyl-D-glutamyl-meso-2,6-diaminopimeloyl-D-alanyl-D-alanine (R05630, EC 2.7.8.13). Catalysed by phospho-N-acetylmuramoyl-pentapeptide-transferase: mraY.
* Undecaprenyl-diphospho-N-acetylmuramoyl-L-alanyl-D-glutamyl-meso-2,6-diaminopimeloyl-D-alanyl-D-alanine => Undecaprenyl-diphospho-N-acetylmuramoyl-(N-acetylglucosamine)-L-alanyl-D-glutamyl-meso-2,6-diaminopimeloyl-D-alanyl-D-alanine. Undecaprenyl-diphospho-N-acetylmuramoyl-L-alanyl-D-glutamyl-meso-2,6-diaminopimeloyl-D-alanyl-D-alanine + UDP-N-acetyl-alpha-D-glucosamine <=> Undecaprenyl-diphospho-N-acetylmuramoyl-(N-acetylglucosamine)-L-alanyl-D-glutamyl-meso-2,6-diaminopimeloyl-D-alanyl-D-alanine + UDP (R05032, EC 2.4.1.227). Catalysed by UDP-N-acetylglucosamine--N-acetylmuramyl-(pentapeptide) pyrophosphoryl-undecaprenol N-acetylglucosamine transferase: murG.
* UDP-N-acetyl-3-(1-carboxyvinyl)-D-glucosamine => UDP-N-acetylmuramate. UDP-N-acetylmuramate + NADP+ <=> UDP-N-acetyl-3-(1-carboxyvinyl)-D-glucosamine + NADPH + H+ (R03192, EC 1.3.1.98). Catalysed by UDP-N-acetylmuramate dehydrogenase: murB.
* D-Alanine <=> D-Alanyl-D-alanine. ATP + 2 D-Alanine <=> ADP + Orthophosphate + D-Alanyl-D-alanine (R01150, EC 6.3.2.4). Catalysed by D-alanine-D-alanine ligase: ddlA (CCUN_0795).
* trans,trans-Farnesyl diphosphate => di-trans,poly-cis-Undecaprenyl diphosphate. trans,trans-Farnesyl diphosphate + 8 Isopentenyl diphosphate <=> di-trans,poly-cis-Undecaprenyl diphosphate + 8 Diphosphate (R06447, EC 2.5.1.31). Catalysed by undecaprenyl diphosphate synthase: ispU (CCUN_0817).
* di-trans,poly-cis-Undecaprenyl diphosphate => di-trans,poly-cis-Undecaprenyl phosphate. di-trans,poly-cis-Undecaprenyl diphosphate + H2O <=> di-trans,poly-cis-Undecaprenyl phosphate + Orthophosphate (R05627, EC 3.6.1.27). Catalysed by undecaprenyl-diphosphatase: bacA (CCUN_1850).

## Other genes on the map
* pbpA (CCUN_0153): penicillin-binding protein 1A [K05366; EC 2.4.99.28, 3.4.16.4]
* pbpB (CCUN_1837): penicillin-binding protein 1C [K05367; EC 2.4.99.28]
* mrdA (CCUN_0689): penicillin-binding protein 2 [K05515; EC 3.4.16.4]
* ftsI (CCUN_0114): cell division protein FtsI / penicillin-binding protein [K03587; EC 3.4.16.4]
